Pathway: Riboflavin metabolism - Leminorella richardii
KEGG pathway lri00740
Organism: Leminorella richardii (Prokaryotes > Bacteria > Enterobacteria > Leminorella)
The steps and any description are KEGG's general ones. This genome's genes are matched to them by orthology.
Class: Metabolism > Metabolism of cofactors and vitamins

## Riboflavin biosynthesis, plants and bacteria, GTP => riboflavin/FMN/FAD (module M00125, complete in this genome)
(1) GTP => 2,5-Diamino-6-(5-phospho-D-ribosylamino)pyrimidin-4(3H)-one. GTP + 4 H2O <=> Formate + 2,5-Diamino-6-(5-phospho-D-ribosylamino)pyrimidin-4(3H)-one + 2 Orthophosphate (R00425, EC 3.5.4.25). Catalysed by GTP cyclohydrolase II: ribA (NCTC12151_01672).
(2) 2,5-Diamino-6-(5-phospho-D-ribosylamino)pyrimidin-4(3H)-one => 5-Amino-6-(5'-phosphoribosylamino)uracil. 2,5-Diamino-6-(5-phospho-D-ribosylamino)pyrimidin-4(3H)-one + H2O <=> 5-Amino-6-(5'-phosphoribosylamino)uracil + Ammonia (R03459, EC 3.5.4.26). Catalysed by diaminohydroxyphosphoribosylaminopyrimidine deaminase / 5-amino-6-(5-phosphoribosylamino)uracil reductase: ribD (NCTC12151_02365).
(3) 5-Amino-6-(5'-phosphoribosylamino)uracil => 5-Amino-6-(5'-phospho-D-ribitylamino)uracil. 5-Amino-6-(5'-phospho-D-ribitylamino)uracil + NADP+ <=> 5-Amino-6-(5'-phosphoribosylamino)uracil + NADPH + H+ (R03458, EC 1.1.1.193). Catalysed by diaminohydroxyphosphoribosylaminopyrimidine deaminase / 5-amino-6-(5-phosphoribosylamino)uracil reductase: ribD.
(4) 5-Amino-6-(5'-phospho-D-ribitylamino)uracil => 5-Amino-6-(1-D-ribitylamino)uracil. 5-Amino-6-(5'-phospho-D-ribitylamino)uracil + H2O <=> 5-Amino-6-(1-D-ribitylamino)uracil + Orthophosphate (R07280, EC 3.1.3.104). Catalysed by FMN hydrolase / 5-amino-6-(5-phospho-D-ribitylamino)uracil phosphatase: yfnB (NCTC12151_03561).
(5) New starting compound: D-Ribulose 5-phosphate => L-3,4-Dihydroxybutan-2-one 4-phosphate. D-Ribulose 5-phosphate <=> L-3,4-Dihydroxybutan-2-one 4-phosphate + Formate (R07281, EC 4.1.99.12). Catalysed by 3,4-dihydroxy 2-butanone 4-phosphate synthase: ribB (NCTC12151_02767).
(6) 5-Amino-6-(1-D-ribitylamino)uracil + L-3,4-Dihydroxybutan-2-one 4-phosphate => 6,7-Dimethyl-8-(D-ribityl)lumazine. 5-Amino-6-(1-D-ribitylamino)uracil + L-3,4-Dihydroxybutan-2-one 4-phosphate <=> 6,7-Dimethyl-8-(D-ribityl)lumazine + 2 H2O + Orthophosphate (R04457, EC 2.5.1.78). Catalysed by 6,7-dimethyl-8-ribityllumazine synthase: ribH (NCTC12151_02364).
(7) 6,7-Dimethyl-8-(D-ribityl)lumazine => Riboflavin. 2 6,7-Dimethyl-8-(D-ribityl)lumazine <=> Riboflavin + 5-Amino-6-(1-D-ribitylamino)uracil (R00066, EC 2.5.1.9). Catalysed by riboflavin synthase: ribE (NCTC12151_01856).
(8) Riboflavin => FMN. ATP + Riboflavin <=> ADP + FMN (R00549, EC 2.7.1.26). Catalysed by riboflavin kinase / FMN adenylyltransferase: ribF (NCTC12151_02662).
(9) FMN => FAD. ATP + FMN <=> Diphosphate + FAD (R00161, EC 2.7.7.2). Catalysed by riboflavin kinase / FMN adenylyltransferase: ribF.

## Further reactions
FMN => Riboflavin. FMN + H2O <=> Riboflavin + Orthophosphate (R00548, EC 3.1.3.102). Catalysed by FMN hydrolase / 5-amino-6-(5-phospho-D-ribitylamino)uracil phosphatase: yfnB.
Riboflavin => Reduced riboflavin. Reduced riboflavin + NADP+ <=> Riboflavin + NADPH + H+ (R05707, EC 1.5.1.41). Catalysed by NAD(P)H-flavin reductase: fre (NCTC12151_00204).
FMN => Reduced FMN. Reduced FMN + NAD+ <=> FMN + NADH + H+ (R05705, EC 1.5.1.41). Catalysed by NAD(P)H-flavin reductase: fre.
Dimethylallyl phosphate + Reduced FMN => Prenylated FMNH2. Dimethylallyl phosphate + Reduced FMN <=> Prenylated FMNH2 + Orthophosphate (R11225, EC 2.5.1.129). Catalysed by flavin prenyltransferase: pad1_1 (NCTC12151_02319), pad1_2 (NCTC12151_03672).
Riboflavin => Reduced riboflavin. Reduced riboflavin + NAD+ <=> Riboflavin + NADH + H+ (R09750, EC 1.5.1.41). Catalysed by NAD(P)H-flavin reductase: fre.
Dimethylallyl diphosphate => Dimethylallyl phosphate. Dimethylallyl diphosphate + H2O <=> Dimethylallyl phosphate + Orthophosphate (R12896, EC 3.6.1.-). Catalysed by ADP-ribose diphosphatase: nudF (NCTC12151_02761); phosphatase NudJ: nudJ (NCTC12151_01538).
Prenol => Dimethylallyl phosphate. Prenol + ATP <=> Dimethylallyl phosphate + ADP (R12897, EC 2.7.1.-). Catalysed by hydroxyethylthiazole kinase: thiM (NCTC12151_00959).

## Modules complete in this genome
Riboflavin biosynthesis, plants and bacteria, GTP => riboflavin/FMN/FAD (M00125)
